MapMan bin: Protein biosynthesis > ribosome biogenesis > small ribosomal subunit (SSU) > SSU proteome > component RPS3
Species: Populus trichocarpa
Database: MapMan bin assignment (PLAZA 5.0)
Identifier: 17.1.3.1.3
Parent bin: Protein biosynthesis > ribosome biogenesis > small ribosomal subunit (SSU) > SSU proteome

Genes assigned to this bin (4):
LOC7463768, LOC7474877, LOC7483474, LOC7491996
